Organism: Micromonospora chokoriensis. Proteins placed by automatic annotation (unreviewed entries).

Sub-pathway: chorismate from D-erythrose 4-phosphate and phosphoenolpyruvate
Step 1 of 7: 3-deoxy-7-phosphoheptulonate synthase (EC 2.5.1.54). Genes: GA0070612_2387 (A0A1C4WE60), GA0070612_2925 (A0A1C4WWJ1)
  D-erythrose 4-phosphate + phosphoenolpyruvate + H2O = 7-phospho-2-dehydro-3-deoxy-D-arabino-heptonate + phosphate [RHEA:14717]
Step 2 of 7: 3-dehydroquinate synthase (EC 4.2.3.4). Genes: aroB (GA0070612_5274, A0A1C4YUK6)
  7-phospho-2-dehydro-3-deoxy-D-arabino-heptonate = 3-dehydroquinate + phosphate [RHEA:21968]
Step 3 of 7: 3-dehydroquinate dehydratase (EC 4.2.1.10). Genes: aroQ (GA0070612_5273, A0A1C4YUP8)
  3-dehydroquinate = 3-dehydroshikimate + H2O [RHEA:21096]
Step 5 of 7: shikimate kinase (EC 2.7.1.71). Genes: aroK (GA0070612_5276, A0A1C4YUV4)
  shikimate + ATP = 3-phosphoshikimate + ADP + H(+) [RHEA:13121]
Step 6 of 7: 3-phosphoshikimate 1-carboxyvinyltransferase (EC 2.5.1.19). Genes: aroA (GA0070612_2170, A0A1C4W6G2)
  3-phosphoshikimate + phosphoenolpyruvate = 5-O-(1-carboxyvinyl)-3-phosphoshikimate + phosphate [RHEA:21256]
Step 7 of 7: chorismate synthase (EC 4.2.3.5). Genes: aroC (GA0070612_5277, A0A1C4YUN0)
  5-O-(1-carboxyvinyl)-3-phosphoshikimate = chorismate + phosphate [RHEA:21020]

Pathway: chorismate biosynthesis (metabolic intermediate biosynthesis) in Micromonospora chokoriensis.
